Organism: Eucalyptus grandis
Source: MapMan bin assignment (PLAZA 5.0)

Genes assigned to this bin (12):
- LOC104429796 (BON1-associated protein 1)
- LOC104443481 (BON1-associated protein 1)
- LOC104429799 (BON1-associated protein 1)
- LOC120293072 (BON1-associated protein 2-like)
- Eucgr.E00199
- LOC104445922 (BON1-associated protein 1)
- Eucgr.E00198
- LOC120293460 (BON1-associated protein 1-like)
- LOC104443483 (BON1-associated protein 2)
- LOC104443482 (BON1-associated protein 2)
- LOC104429798 (BON1-associated protein 2)
- LOC104429800 (BON1-associated protein 2)

MapMan bin: Multi-process regulation > Programmed Cell Death (PCD) system > BON-interacting PCD co-suppressor (BAP)
Identifier: 27.2.6
Parent bin: Multi-process regulation > Programmed Cell Death (PCD) system
